One subsystem of Photobacterium_phosphoreum_MAG_03_testmultiplegenomes (TheMEMOLab/SalmonMicrobialGenomeAtlas_SMGA), a genome-scale metabolic model of Photobacterium phosphoreum: 127 reactions and 197 genes (part 2 of 2).

64. Mannose-6-phosphate transport via phosphate antiport
   D-Mannose 6-phosphate [extracellular space] + 2 phosphate [cytosol] => D-Mannose 6-phosphate [cytosol] + 2 phosphate [extracellular space]
   Genes: Photobacterium_phosphoreum_MAG_03__testmultiplegenomes.RAST.CDS.4766

65. mannotriose transport via ABC transporter
   ATP [cytosol] + H2O [cytosol] + mannotriose (beta-1,4) [extracellular space] => ADP [cytosol] + H+ [cytosol] + mannotriose (beta-1,4) [cytosol] + phosphate [cytosol]

66. D-mannose transport via PEP:Pyr PTS
   D-Mannose [extracellular space] + Phosphoenolpyruvate [cytosol] => D-Mannose 6-phosphate [cytosol] + Pyruvate [cytosol]
   Genes: (Photobacterium_phosphoreum_MAG_03__testmultiplegenomes.RAST.CDS.992 or Photobacterium_phosphoreum_MAG_03__testmultiplegenomes.RAST.CDS.3231) or Photobacterium_phosphoreum_MAG_03__testmultiplegenomes.RAST.CDS.2352 or Photobacterium_phosphoreum_MAG_03__testmultiplegenomes.RAST.CDS.2352 or Photobacterium_phosphoreum_MAG_03__testmultiplegenomes.RAST.CDS.2352

67. Melibiose transport in via symport, reversible
   H+ [extracellular space] + Melibiose [extracellular space] <=> H+ [cytosol] + Melibiose [cytosol]
   Genes: Photobacterium_phosphoreum_MAG_03__testmultiplegenomes.RAST.CDS.1436 or Photobacterium_phosphoreum_MAG_03__testmultiplegenomes.RAST.CDS.1435

68. D-methionine transport via ABC system
   ATP [cytosol] + H2O [cytosol] + D-Methionine [extracellular space] => ADP [cytosol] + H+ [cytosol] + D-Methionine [cytosol] + phosphate [cytosol]
   Genes: Photobacterium_phosphoreum_MAG_03__testmultiplegenomes.RAST.CDS.1206 and Photobacterium_phosphoreum_MAG_03__testmultiplegenomes.RAST.CDS.1207

69. L-methionine S-oxide transport via ABC system
   ATP [cytosol] + H2O [cytosol] + L-Methionine Sulfoxide [extracellular space] => ADP [cytosol] + H+ [cytosol] + L-Methionine Sulfoxide [cytosol] + phosphate [cytosol]
   Genes: Photobacterium_phosphoreum_MAG_03__testmultiplegenomes.RAST.CDS.1206 and Photobacterium_phosphoreum_MAG_03__testmultiplegenomes.RAST.CDS.1207

70. L-methionine R-oxide transport via ABC system
   ATP [cytosol] + H2O [cytosol] + L-methionine-R-sulfoxide [extracellular space] => ADP [cytosol] + H+ [cytosol] + L-methionine-R-sulfoxide [cytosol] + phosphate [cytosol]
   Genes: Photobacterium_phosphoreum_MAG_03__testmultiplegenomes.RAST.CDS.1206 and Photobacterium_phosphoreum_MAG_03__testmultiplegenomes.RAST.CDS.1207

71. L-methionine transport via ABC system
   ATP [cytosol] + H2O [cytosol] + L-methionine [extracellular space] => ADP [cytosol] + H+ [cytosol] + L-methionine [cytosol] + phosphate [cytosol]
   Genes: (Photobacterium_phosphoreum_MAG_03__testmultiplegenomes.RAST.CDS.1206 and Photobacterium_phosphoreum_MAG_03__testmultiplegenomes.RAST.CDS.1207) or (Photobacterium_phosphoreum_MAG_03__testmultiplegenomes.RAST.CDS.3729 or Photobacterium_phosphoreum_MAG_03__testmultiplegenomes.RAST.CDS.1208)

72. mannitol transport via PEP:Pyr PTS
   D-Mannitol [extracellular space] + Phosphoenolpyruvate [cytosol] => D-Mannitol 1-phosphate [cytosol] + Pyruvate [cytosol]
   Genes: Photobacterium_phosphoreum_MAG_03__testmultiplegenomes.RAST.CDS.992 or Photobacterium_phosphoreum_MAG_03__testmultiplegenomes.RAST.CDS.3231

73. manganese transport via ABC system, EC 3.6.3.35
   ATP [cytosol] + H2O [cytosol] + Mn2+ [extracellular space] => ADP [cytosol] + H+ [cytosol] + Mn2+ [cytosol] + phosphate [cytosol]
   Genes: Photobacterium_phosphoreum_MAG_03__testmultiplegenomes.RAST.CDS.1396 and Photobacterium_phosphoreum_MAG_03__testmultiplegenomes.RAST.CDS.1398 and Photobacterium_phosphoreum_MAG_03__testmultiplegenomes.RAST.CDS.1399 and Photobacterium_phosphoreum_MAG_03__testmultiplegenomes.RAST.CDS.1397

74. manganese transport in via proton symport
   H+ [extracellular space] + Mn2+ [extracellular space] => H+ [cytosol] + Mn2+ [cytosol]
   Genes: Photobacterium_phosphoreum_MAG_03__testmultiplegenomes.RAST.CDS.4497

75. sodium transport out via proton antiport
   H+ [extracellular space] + Sodium [cytosol] => H+ [cytosol] + Sodium [extracellular space]
   Genes: Photobacterium_phosphoreum_MAG_03__testmultiplegenomes.RAST.CDS.3788 or Photobacterium_phosphoreum_MAG_03__testmultiplegenomes.RAST.CDS.4415 or Photobacterium_phosphoreum_MAG_03__testmultiplegenomes.RAST.CDS.1212 or (Photobacterium_phosphoreum_MAG_03__testmultiplegenomes.RAST.CDS.211 or Photobacterium_phosphoreum_MAG_03__testmultiplegenomes.RAST.CDS.1907) or Photobacterium_phosphoreum_MAG_03__testmultiplegenomes.RAST.CDS.4611 or Photobacterium_phosphoreum_MAG_03__testmultiplegenomes.RAST.CDS.3316 or Photobacterium_phosphoreum_MAG_03__testmultiplegenomes.RAST.CDS.3314 or Photobacterium_phosphoreum_MAG_03__testmultiplegenomes.RAST.CDS.3317 or Photobacterium_phosphoreum_MAG_03__testmultiplegenomes.RAST.CDS.3315 or Photobacterium_phosphoreum_MAG_03__testmultiplegenomes.RAST.CDS.1092 or Photobacterium_phosphoreum_MAG_03__testmultiplegenomes.RAST.CDS.3005 or Photobacterium_phosphoreum_MAG_03__testmultiplegenomes.RAST.CDS.1111

76. Transport of Ammonium ion
   Ammonium [extracellular space] <=> Ammonium [cytosol]

77. NADH:flavorubredoxin oxidoreductase, reversible
   H+ + NADH + 2 Nitric oxide <=> H2O + Nitrous oxide + NAD+  (cytosol)
   Genes: Photobacterium_phosphoreum_MAG_03__testmultiplegenomes.RAST.CDS.1003

78. nickel transport via ABC system, EC 3.6.3.24
   ATP [cytosol] + H2O [cytosol] + nickel [extracellular space] => ADP [cytosol] + H+ [cytosol] + nickel [cytosol] + phosphate [cytosol]
   Genes: Photobacterium_phosphoreum_MAG_03__testmultiplegenomes.RAST.CDS.1010 or Photobacterium_phosphoreum_MAG_03__testmultiplegenomes.RAST.CDS.2923

79. NMN permease
   NMN [extracellular space] => NMN [cytosol]
   Genes: Photobacterium_phosphoreum_MAG_03__testmultiplegenomes.RAST.CDS.2856

80. O2 transport in via diffusion
   O2 [extracellular space] => O2 [cytosol]

81. Octadecanoate transport via proton symport
   H+ [extracellular space] + octadecanoate (n-C18:0) [extracellular space] => H+ [cytosol] + octadecanoate (n-C18:0) [cytosol]
   Genes: Photobacterium_phosphoreum_MAG_03__testmultiplegenomes.RAST.CDS.2155 or Photobacterium_phosphoreum_MAG_03__testmultiplegenomes.RAST.CDS.2758 or Photobacterium_phosphoreum_MAG_03__testmultiplegenomes.RAST.CDS.3326 or Photobacterium_phosphoreum_MAG_03__testmultiplegenomes.RAST.CDS.3324

82. Lead (Pb+2) ABC transporter
   ATP [cytosol] + H2O [cytosol] + Lead [cytosol] => ADP [cytosol] + H+ [cytosol] + Lead [extracellular space] + phosphate [cytosol]
   Genes: Photobacterium_phosphoreum_MAG_03__testmultiplegenomes.RAST.CDS.1369 or Photobacterium_phosphoreum_MAG_03__testmultiplegenomes.RAST.CDS.2046 or Photobacterium_phosphoreum_MAG_03__testmultiplegenomes.RAST.CDS.2395 or Photobacterium_phosphoreum_MAG_03__testmultiplegenomes.RAST.CDS.331

83. L-phenylalanine reversible transport via proton symport
   H+ [extracellular space] + L-phenylalanine [extracellular space] <=> H+ [cytosol] + L-phenylalanine [cytosol]

84. phosphate transport via ABC system, EC 3.6.3.27
   ATP [cytosol] + H2O [cytosol] + phosphate [extracellular space] => ADP [cytosol] + H+ [cytosol] + 2 phosphate [cytosol]
   Genes: (Photobacterium_phosphoreum_MAG_03__testmultiplegenomes.RAST.CDS.4948 or Photobacterium_phosphoreum_MAG_03__testmultiplegenomes.RAST.CDS.2204 or Photobacterium_phosphoreum_MAG_03__testmultiplegenomes.RAST.CDS.4543) or (Photobacterium_phosphoreum_MAG_03__testmultiplegenomes.RAST.CDS.4949 or Photobacterium_phosphoreum_MAG_03__testmultiplegenomes.RAST.CDS.2209) or (Photobacterium_phosphoreum_MAG_03__testmultiplegenomes.RAST.CDS.2211 or Photobacterium_phosphoreum_MAG_03__testmultiplegenomes.RAST.CDS.4951) or (Photobacterium_phosphoreum_MAG_03__testmultiplegenomes.RAST.CDS.4950 or Photobacterium_phosphoreum_MAG_03__testmultiplegenomes.RAST.CDS.2210)

85. PIt6b irreversible
   H+ [extracellular space] + phosphate [extracellular space] => H+ [cytosol] + phosphate [cytosol]
   Genes: Photobacterium_phosphoreum_MAG_03__testmultiplegenomes.RAST.CDS.3925

86. PIt7ir
   3 Sodium [extracellular space] + phosphate [extracellular space] => 3 Sodium [cytosol] + phosphate [cytosol]
   Genes: Photobacterium_phosphoreum_MAG_03__testmultiplegenomes.RAST.CDS.4610

87. Diphosphate export via proton symport
   H+ [cytosol] + Diphosphate [cytosol] => H+ [extracellular space] + Diphosphate [extracellular space]
   Genes: Photobacterium_phosphoreum_MAG_03__testmultiplegenomes.RAST.CDS.3925

88. 3-phenylpropionate transport via proton symport, reversible
   H+ [extracellular space] + Phenylpropanoate [extracellular space] <=> H+ [cytosol] + Phenylpropanoate [cytosol]
   Genes: Photobacterium_phosphoreum_MAG_03__testmultiplegenomes.RAST.CDS.4286 or Photobacterium_phosphoreum_MAG_03__testmultiplegenomes.RAST.CDS.1831

89. L-proline transport via ABC system
   ATP [cytosol] + H2O [cytosol] + L-proline [extracellular space] => ADP [cytosol] + H+ [cytosol] + phosphate [cytosol] + L-proline [cytosol]
   Genes: Photobacterium_phosphoreum_MAG_03__testmultiplegenomes.RAST.CDS.1689 or Photobacterium_phosphoreum_MAG_03__testmultiplegenomes.RAST.CDS.1690 or Photobacterium_phosphoreum_MAG_03__testmultiplegenomes.RAST.CDS.1691

90. Na+/Proline-L Symporter
   Sodium [extracellular space] + L-proline [extracellular space] => Sodium [cytosol] + L-proline [cytosol]
   Genes: Photobacterium_phosphoreum_MAG_03__testmultiplegenomes.RAST.CDS.1043 or Photobacterium_phosphoreum_MAG_03__testmultiplegenomes.RAST.CDS.4761

91. Putrescine-ABC transport, EC 3.6.3.31
   ATP [cytosol] + H2O [cytosol] + Putrescine [extracellular space] => ADP [cytosol] + H+ [cytosol] + phosphate [cytosol] + Putrescine [cytosol]
   Genes: Photobacterium_phosphoreum_MAG_03__testmultiplegenomes.RAST.CDS.3767 or (Photobacterium_phosphoreum_MAG_03__testmultiplegenomes.RAST.CDS.3768 or Photobacterium_phosphoreum_MAG_03__testmultiplegenomes.RAST.CDS.4363 or Photobacterium_phosphoreum_MAG_03__testmultiplegenomes.RAST.CDS.917) or Photobacterium_phosphoreum_MAG_03__testmultiplegenomes.RAST.CDS.3765 or Photobacterium_phosphoreum_MAG_03__testmultiplegenomes.RAST.CDS.3766

92. putrescine transport in via proton symport
   H+ [extracellular space] + Putrescine [extracellular space] => H+ [cytosol] + Putrescine [cytosol]
   Genes: Photobacterium_phosphoreum_MAG_03__testmultiplegenomes.RAST.CDS.961 or Photobacterium_phosphoreum_MAG_03__testmultiplegenomes.RAST.CDS.232 or Photobacterium_phosphoreum_MAG_03__testmultiplegenomes.RAST.CDS.245 or Photobacterium_phosphoreum_MAG_03__testmultiplegenomes.RAST.CDS.3538 or Photobacterium_phosphoreum_MAG_03__testmultiplegenomes.RAST.CDS.728 or Photobacterium_phosphoreum_MAG_03__testmultiplegenomes.RAST.CDS.645 or Photobacterium_phosphoreum_MAG_03__testmultiplegenomes.RAST.CDS.285 or Photobacterium_phosphoreum_MAG_03__testmultiplegenomes.RAST.CDS.642

93. riboflavin transport in via proton symport reversible
   H+ [extracellular space] + Riboflavin [extracellular space] <=> H+ [cytosol] + Riboflavin [cytosol]

94. D-ribose transport via ABC system, EC 3.6.3.17
   ATP [cytosol] + H2O [cytosol] + D-ribose [extracellular space] => ADP [cytosol] + H+ [cytosol] + phosphate [cytosol] + D-ribose [cytosol]
   Genes: Photobacterium_phosphoreum_MAG_03__testmultiplegenomes.RAST.CDS.940

95. salicin transport via PEP:Pyr PTS
   Phosphoenolpyruvate [cytosol] + Salicin [extracellular space] => Pyruvate [cytosol] + Salicin 6-phosphate [cytosol]
   Genes: Photobacterium_phosphoreum_MAG_03__testmultiplegenomes.RAST.CDS.992 or Photobacterium_phosphoreum_MAG_03__testmultiplegenomes.RAST.CDS.3231

96. D sorbitol transport via PEPPyr PTS
   Phosphoenolpyruvate [cytosol] + D-glucitol [extracellular space] => Pyruvate [cytosol] + D-Sorbitol 6-phosphate [cytosol]
   Genes: Photobacterium_phosphoreum_MAG_03__testmultiplegenomes.RAST.CDS.992 or Photobacterium_phosphoreum_MAG_03__testmultiplegenomes.RAST.CDS.3231

97. L-serine reversible transport via proton symport
   H+ [extracellular space] + L-serine [extracellular space] <=> H+ [cytosol] + L-serine [cytosol]
   Genes: Photobacterium_phosphoreum_MAG_03__testmultiplegenomes.RAST.CDS.3601 or Photobacterium_phosphoreum_MAG_03__testmultiplegenomes.RAST.CDS.3360 or Photobacterium_phosphoreum_MAG_03__testmultiplegenomes.RAST.CDS.3133 or Photobacterium_phosphoreum_MAG_03__testmultiplegenomes.RAST.CDS.2546 or Photobacterium_phosphoreum_MAG_03__testmultiplegenomes.RAST.CDS.4451

98. Siroheme transport via ABC system
   ATP [cytosol] + H2O [cytosol] + Siroheme [extracellular space] => ADP [cytosol] + H+ [cytosol] + phosphate [cytosol] + Siroheme [cytosol]

99. sulfate transport in via proton symport
   H+ [extracellular space] + sulfate [extracellular space] <=> H+ [cytosol] + sulfate [cytosol]
   Genes: Photobacterium_phosphoreum_MAG_03__testmultiplegenomes.RAST.CDS.4063 or Photobacterium_phosphoreum_MAG_03__testmultiplegenomes.RAST.CDS.2085 or Photobacterium_phosphoreum_MAG_03__testmultiplegenomes.RAST.CDS.3356

100. spermidine transport via ABC system, EC 3.6.3.31
   ATP [cytosol] + H2O [cytosol] + Spermidine [extracellular space] => ADP [cytosol] + H+ [cytosol] + phosphate [cytosol] + Spermidine [cytosol]
   Genes: Photobacterium_phosphoreum_MAG_03__testmultiplegenomes.RAST.CDS.3767 or (Photobacterium_phosphoreum_MAG_03__testmultiplegenomes.RAST.CDS.917 or Photobacterium_phosphoreum_MAG_03__testmultiplegenomes.RAST.CDS.4363 or Photobacterium_phosphoreum_MAG_03__testmultiplegenomes.RAST.CDS.3768) or Photobacterium_phosphoreum_MAG_03__testmultiplegenomes.RAST.CDS.3765 or Photobacterium_phosphoreum_MAG_03__testmultiplegenomes.RAST.CDS.3766

101. Succintate transport via proton symport (3 H)
   3 H+ [extracellular space] + Succinate [extracellular space] => 3 H+ [cytosol] + Succinate [cytosol]
   Genes: Photobacterium_phosphoreum_MAG_03__testmultiplegenomes.RAST.CDS.2088 or Photobacterium_phosphoreum_MAG_03__testmultiplegenomes.RAST.CDS.1835

102. succinate transport via proton symport
   H+ [extracellular space] + Succinate [extracellular space] <=> H+ [cytosol] + Succinate [cytosol]

103. sucrose transport via PEP:Pyr PTS
   Phosphoenolpyruvate [cytosol] + Sucrose [extracellular space] => Pyruvate [cytosol] + Sucrose 6-phosphate [cytosol]
   Genes: Photobacterium_phosphoreum_MAG_03__testmultiplegenomes.RAST.CDS.992 or Photobacterium_phosphoreum_MAG_03__testmultiplegenomes.RAST.CDS.3231

104. sulfate transport via ABC system, EC 3.6.3.25
   ATP [cytosol] + H2O [cytosol] + sulfate [extracellular space] => ADP [cytosol] + H+ [cytosol] + phosphate [cytosol] + sulfate [cytosol]
   Genes: Photobacterium_phosphoreum_MAG_03__testmultiplegenomes.RAST.CDS.3235

105. thiamine transport via ABC system
   ATP [cytosol] + H2O [cytosol] + Thiamin [extracellular space] => ADP [cytosol] + H+ [cytosol] + phosphate [cytosol] + Thiamin [cytosol]
   Genes: Photobacterium_phosphoreum_MAG_03__testmultiplegenomes.RAST.CDS.3953 and Photobacterium_phosphoreum_MAG_03__testmultiplegenomes.RAST.CDS.3951 and Photobacterium_phosphoreum_MAG_03__testmultiplegenomes.RAST.CDS.3952

106. trehalose transport via PEP:Pyr PTS, EC 2.7.1.69
   Phosphoenolpyruvate [cytosol] + Trehalose [extracellular space] => Pyruvate [cytosol] + alpha,alpha-Trehalose 6-phosphate [cytosol]
   Genes: Photobacterium_phosphoreum_MAG_03__testmultiplegenomes.RAST.CDS.3231 or Photobacterium_phosphoreum_MAG_03__testmultiplegenomes.RAST.CDS.992

107. L-tryptophan reversible transport via proton symport
   H+ [extracellular space] + L-tryptophan [extracellular space] <=> H+ [cytosol] + L-tryptophan [cytosol]
   Genes: Photobacterium_phosphoreum_MAG_03__testmultiplegenomes.RAST.CDS.1200

108. Tetradecanoate transport via proton symport
   H+ [extracellular space] + tetradecanoate (n-C14:0) [extracellular space] => H+ [cytosol] + tetradecanoate (n-C14:0) [cytosol]
   Genes: Photobacterium_phosphoreum_MAG_03__testmultiplegenomes.RAST.CDS.3326 or Photobacterium_phosphoreum_MAG_03__testmultiplegenomes.RAST.CDS.3324 or Photobacterium_phosphoreum_MAG_03__testmultiplegenomes.RAST.CDS.2155 or Photobacterium_phosphoreum_MAG_03__testmultiplegenomes.RAST.CDS.2758

109. L-tyrosine reversible transport via proton symport
   H+ [extracellular space] + L-tyrosine [extracellular space] <=> H+ [cytosol] + L-tyrosine [cytosol]
   Genes: Photobacterium_phosphoreum_MAG_03__testmultiplegenomes.RAST.CDS.2833 or Photobacterium_phosphoreum_MAG_03__testmultiplegenomes.RAST.CDS.3859 or Photobacterium_phosphoreum_MAG_03__testmultiplegenomes.RAST.CDS.3535

110. uracil transport in via proton symport
   H+ [extracellular space] + uracil [extracellular space] => H+ [cytosol] + uracil [cytosol]
   Genes: Photobacterium_phosphoreum_MAG_03__testmultiplegenomes.RAST.CDS.4407 or Photobacterium_phosphoreum_MAG_03__testmultiplegenomes.RAST.CDS.4407

111. L-valine reversible transport via proton symport
   H+ [extracellular space] + L-valine [extracellular space] <=> H+ [cytosol] + L-valine [cytosol]

112. xanthine transport in via proton symport
   H+ [extracellular space] + Xanthine [extracellular space] => H+ [cytosol] + Xanthine [cytosol]
   Genes: (Photobacterium_phosphoreum_MAG_03__testmultiplegenomes.RAST.CDS.4900 or Photobacterium_phosphoreum_MAG_03__testmultiplegenomes.RAST.CDS.1012) or Photobacterium_phosphoreum_MAG_03__testmultiplegenomes.RAST.CDS.4900

113. D-Xylose Reversible Transport
   aldehydo-D-xylose [extracellular space] <=> aldehydo-D-xylose [cytosol]
   Genes: Photobacterium_phosphoreum_MAG_03__testmultiplegenomes.RAST.CDS.2613

114. zinc transport via ABC system, EC 3.6.3.5
   ATP [cytosol] + H2O [cytosol] + Zinc [extracellular space] => ADP [cytosol] + H+ [cytosol] + phosphate [cytosol] + Zinc [cytosol]
   Genes: (Photobacterium_phosphoreum_MAG_03__testmultiplegenomes.RAST.CDS.4011 or Photobacterium_phosphoreum_MAG_03__testmultiplegenomes.RAST.CDS.3423) or (Photobacterium_phosphoreum_MAG_03__testmultiplegenomes.RAST.CDS.4012 or Photobacterium_phosphoreum_MAG_03__testmultiplegenomes.RAST.CDS.3421) or (Photobacterium_phosphoreum_MAG_03__testmultiplegenomes.RAST.CDS.1065 and (Photobacterium_phosphoreum_MAG_03__testmultiplegenomes.RAST.CDS.3422 or Photobacterium_phosphoreum_MAG_03__testmultiplegenomes.RAST.CDS.4013))

115. Active Transport
   Sodium [extracellular space] + (R)-Pantothenate [extracellular space] <=> Sodium [cytosol] + (R)-Pantothenate [cytosol]
   Genes: Photobacterium_phosphoreum_MAG_03__testmultiplegenomes.RAST.CDS.1825 or Photobacterium_phosphoreum_MAG_03__testmultiplegenomes.RAST.CDS.988

116. Major Facilitator (Mfs) Tcdb:2.A.18.6.3
   L-glutamate [extracellular space] + Sodium [extracellular space] => L-glutamate [cytosol] + Sodium [cytosol]
   Genes: Photobacterium_phosphoreum_MAG_03__testmultiplegenomes.RAST.CDS.3878 or Photobacterium_phosphoreum_MAG_03__testmultiplegenomes.RAST.CDS.3516 or Photobacterium_phosphoreum_MAG_03__testmultiplegenomes.RAST.CDS.2097 or Photobacterium_phosphoreum_MAG_03__testmultiplegenomes.RAST.CDS.4259

117. Lysine/Cadaverine antiporter
   1,5-Diaminopentane [cytosol] + H+ [extracellular space] + L-lysine [extracellular space] <=> 1,5-Diaminopentane [extracellular space] + H+ [cytosol] + L-lysine [cytosol]
   Genes: Photobacterium_phosphoreum_MAG_03__testmultiplegenomes.RAST.CDS.3884

118. L-lysine transport out via proton antiport reversible
   H+ [extracellular space] + L-lysine [cytosol] <=> H+ [cytosol] + L-lysine [extracellular space]
   Genes: Photobacterium_phosphoreum_MAG_03__testmultiplegenomes.RAST.CDS.4456

119. Copper transport via ABC system, EC 3.6.3.4
   ATP [cytosol] + Cu2+ [extracellular space] + H2O [cytosol] => ADP [cytosol] + Cu2+ [cytosol] + H+ [cytosol] + phosphate [cytosol]
   Genes: Photobacterium_phosphoreum_MAG_03__testmultiplegenomes.RAST.CDS.331 or Photobacterium_phosphoreum_MAG_03__testmultiplegenomes.RAST.CDS.1369 or Photobacterium_phosphoreum_MAG_03__testmultiplegenomes.RAST.CDS.2395 or Photobacterium_phosphoreum_MAG_03__testmultiplegenomes.RAST.CDS.2046 or Photobacterium_phosphoreum_MAG_03__testmultiplegenomes.RAST.CDS.3751

120. Copper export via ATPase, EC 3.6.3, 3.6.3.4
   ATP [cytosol] + Cu2+ [cytosol] + H2O [cytosol] => ADP [cytosol] + Cu2+ [extracellular space] + H+ [cytosol] + phosphate [cytosol]
   Genes: Photobacterium_phosphoreum_MAG_03__testmultiplegenomes.RAST.CDS.331 or Photobacterium_phosphoreum_MAG_03__testmultiplegenomes.RAST.CDS.2046 or Photobacterium_phosphoreum_MAG_03__testmultiplegenomes.RAST.CDS.2395 or Photobacterium_phosphoreum_MAG_03__testmultiplegenomes.RAST.CDS.3751 or Photobacterium_phosphoreum_MAG_03__testmultiplegenomes.RAST.CDS.1369

121. formate transport in via proton symport
   Formate [extracellular space] + H+ [extracellular space] <=> Formate [cytosol] + H+ [cytosol]
   Genes: Photobacterium_phosphoreum_MAG_03__testmultiplegenomes.RAST.CDS.2362

122. OxalateFormate antiporter
   Formate [cytosol] + oxalate(2-) [extracellular space] <=> Formate [extracellular space] + oxalate(2-) [cytosol]
   Genes: Photobacterium_phosphoreum_MAG_03__testmultiplegenomes.RAST.CDS.4258

123. potassium transport via uniport reversible (facilitated diffusion)
   potassium [extracellular space] <=> potassium [cytosol]

124. potassium proton antiporter irreversible
   H+ [extracellular space] + potassium [cytosol] => H+ [cytosol] + potassium [extracellular space]
   Genes: Photobacterium_phosphoreum_MAG_03__testmultiplegenomes.RAST.CDS.4797

125. potassium irreversible transport  via proton symport
   H+ [extracellular space] + potassium [extracellular space] => H+ [cytosol] + potassium [cytosol]
   Genes: Photobacterium_phosphoreum_MAG_03__testmultiplegenomes.RAST.CDS.1929 or Photobacterium_phosphoreum_MAG_03__testmultiplegenomes.RAST.CDS.4721 or (Photobacterium_phosphoreum_MAG_03__testmultiplegenomes.RAST.CDS.1862 or Photobacterium_phosphoreum_MAG_03__testmultiplegenomes.RAST.CDS.1928)

126. magnesium transport via ABC system, EC 3.6.3.2
   ATP [cytosol] + H2O [cytosol] + magnesium [extracellular space] => ADP [cytosol] + H+ [cytosol] + magnesium [cytosol] + phosphate [cytosol]

127. magnesium transport in/out via permease (no H+)
   magnesium [cytosol] <=> magnesium [extracellular space]
   Genes: Photobacterium_phosphoreum_MAG_03__testmultiplegenomes.RAST.CDS.3816 or Photobacterium_phosphoreum_MAG_03__testmultiplegenomes.RAST.CDS.2621

Subsystem: Transport, extracellular